# Arginine and proline metabolism - Kocuria sp. KD4
KEGG pathway kod00330
Organism: Kocuria sp. KD4 (Prokaryotes > Bacteria > Actinomycetota > Kocuria)
Genes are placed on KEGG's reference pathway by orthology. The organism may not use every step.
Class: Metabolism > Amino acid metabolism

Proline biosynthesis, glutamate => proline (module M00015, complete in this genome):
(1) L-Glutamate => L-Glutamyl 5-phosphate. ATP + L-Glutamate <=> ADP + L-Glutamyl 5-phosphate (R00239, EC 2.7.2.11). Catalysed by glutamate 5-kinase: HBK84_05905.
(2) L-Glutamyl 5-phosphate => L-Glutamate 5-semialdehyde. L-Glutamate 5-semialdehyde + Orthophosphate + NADP+ <=> L-Glutamyl 5-phosphate + NADPH + H+ (R03313, EC 1.2.1.41). Catalysed by glutamate-5-semialdehyde dehydrogenase: HBK84_05910.
(3) L-Glutamate 5-semialdehyde <=> (S)-1-Pyrroline-5-carboxylate. L-Glutamate 5-semialdehyde <=> (S)-1-Pyrroline-5-carboxylate + H2O (R03314). Non-enzymatic.
(4) (S)-1-Pyrroline-5-carboxylate <=> L-Proline. L-Proline + NADP+ <=> (S)-1-Pyrroline-5-carboxylate + NADPH + H+ (R01251, EC 1.5.1.2). Catalysed by pyrroline-5-carboxylate reductase: HBK84_02560.

Proline degradation, proline => glutamate (module M00970, complete in this genome):
(1) L-Proline => (S)-1-Pyrroline-5-carboxylate. L-Proline + Quinone <=> (S)-1-Pyrroline-5-carboxylate + Hydroquinone (R01253, EC 1.5.5.2). Catalysed by RHH-type transcriptional regulator, proline utilization regulon repressor / proline dehydrogenase / delta 1-pyrroline-5-carboxylate dehydrogenase: HBK84_00770.
(2) (S)-1-Pyrroline-5-carboxylate <=> L-Glutamate 5-semialdehyde. L-Glutamate 5-semialdehyde <=> (S)-1-Pyrroline-5-carboxylate + H2O (R03314). Non-enzymatic.
(3) L-Glutamate 5-semialdehyde => L-Glutamate. L-Glutamate 5-semialdehyde + NADP+ + H2O <=> L-Glutamate + NADPH + H+ (R13148, EC 1.2.1.88). Catalysed by RHH-type transcriptional regulator, proline utilization regulon repressor / proline dehydrogenase / delta 1-pyrroline-5-carboxylate dehydrogenase: HBK84_00770.

Further reactions:
  (S)-1-Pyrroline-5-carboxylate <=> L-Proline. L-Proline + NAD+ <=> (S)-1-Pyrroline-5-carboxylate + NADH + H+ (R01248, EC 1.5.1.2). Catalysed by pyrroline-5-carboxylate reductase: HBK84_02560.
  4-Guanidinobutanamide => 4-Guanidinobutanoate. 4-Guanidinobutanamide + H2O <=> 4-Guanidinobutanoate + Ammonia (R03180, EC 3.5.1.4). Catalysed by amidase: HBK84_00405, HBK84_10440.
  5-Guanidino-2-oxopentanoate => 4-Guanidinobutanal. 5-Guanidino-2-oxopentanoate <=> 4-Guanidinobutanal + CO2 (R03178, EC 4.1.1.75). Catalysed by 5-guanidino-2-oxopentanoate decarboxylase: HBK84_11540.
  Agmatine => N-Carbamoylputrescine. Agmatine + H2O <=> N-Carbamoylputrescine + Ammonia (R01416, EC 3.5.3.12). Catalysed by agmatine deiminase: HBK84_00400.
  Putrescine => 4-Aminobutyraldehyde. Putrescine + Oxygen + H2O <=> 4-Aminobutyraldehyde + Ammonia + Hydrogen peroxide (R01151, EC 1.4.3.10). Catalysed by putrescine oxidase: HBK84_00385.
  L-Glutamate 5-semialdehyde => L-Glutamate. L-Glutamate 5-semialdehyde + NAD+ + H2O <=> L-Glutamate + NADH + H+ (R00245, EC 1.2.1.88). Catalysed by RHH-type transcriptional regulator, proline utilization regulon repressor / proline dehydrogenase / delta 1-pyrroline-5-carboxylate dehydrogenase: HBK84_00770.
  (S)-1-Pyrroline-5-carboxylate => L-Glutamate. (S)-1-Pyrroline-5-carboxylate + NAD+ + 2 H2O <=> L-Glutamate + NADH + H+ (R00707, EC 1.2.1.88). Catalysed by RHH-type transcriptional regulator, proline utilization regulon repressor / proline dehydrogenase / delta 1-pyrroline-5-carboxylate dehydrogenase: HBK84_00770.
  L-1-Pyrroline-3-hydroxy-5-carboxylate => Hydroxyproline. Hydroxyproline + NAD+ <=> L-1-Pyrroline-3-hydroxy-5-carboxylate + NADH + H+ (R03291, EC 1.5.1.2). Catalysed by pyrroline-5-carboxylate reductase: HBK84_02560.
  L-1-Pyrroline-3-hydroxy-5-carboxylate => Hydroxyproline. Hydroxyproline + NADP+ <=> L-1-Pyrroline-3-hydroxy-5-carboxylate + NADPH + H+ (R03293, EC 1.5.1.2). Catalysed by pyrroline-5-carboxylate reductase: HBK84_02560.
  L-4-Hydroxyglutamate semialdehyde => L-erythro-4-Hydroxyglutamate. L-erythro-4-Hydroxyglutamate + NADH + H+ <=> L-4-Hydroxyglutamate semialdehyde + NAD+ + H2O (R05051, EC 1.2.1.88). Catalysed by RHH-type transcriptional regulator, proline utilization regulon repressor / proline dehydrogenase / delta 1-pyrroline-5-carboxylate dehydrogenase: HBK84_00770.
  L-erythro-4-Hydroxyglutamate => (4R)-4-Hydroxy-2-oxoglutarate. L-erythro-4-Hydroxyglutamate + 2-Oxoglutarate <=> (4R)-4-Hydroxy-2-oxoglutarate + L-Glutamate (R05052, EC 2.6.1.1). Catalysed by aspartate aminotransferase: HBK84_03180.
  L-1-Pyrroline-3-hydroxy-5-carboxylate => L-erythro-4-Hydroxyglutamate. L-1-Pyrroline-3-hydroxy-5-carboxylate + NAD+ + 2 H2O <=> L-erythro-4-Hydroxyglutamate + NADH + H+ (R04444, EC 1.2.1.88). Catalysed by RHH-type transcriptional regulator, proline utilization regulon repressor / proline dehydrogenase / delta 1-pyrroline-5-carboxylate dehydrogenase: HBK84_00770.
  L-1-Pyrroline-3-hydroxy-5-carboxylate => L-erythro-4-Hydroxyglutamate. L-1-Pyrroline-3-hydroxy-5-carboxylate + NADP+ + 2 H2O <=> L-erythro-4-Hydroxyglutamate + NADPH + H+ (R04445, EC 1.2.1.88). Catalysed by RHH-type transcriptional regulator, proline utilization regulon repressor / proline dehydrogenase / delta 1-pyrroline-5-carboxylate dehydrogenase: HBK84_00770.

Other genes on the map:
  speB (HBK84_11530): agmatinase [K25365; EC 3.5.3.7, 3.5.3.10]

Modules complete in this genome:
  Proline biosynthesis, glutamate => proline (M00015)
  Proline degradation, proline => glutamate (M00970)
